AMP biosynthesis via de novo pathway in Lachnobacterium bovis DSM 14045

Class: Purine metabolism. Proteins placed by automatic annotation (unreviewed entries).

Sub-pathway: AMP from IMP
Step 1 of 2: adenylosuccinate synthase (EC 6.3.4.4). Genes: purA (SAMN02910414_00666, A0A1H3GU73)
  IMP + L-aspartate + GTP = N(6)-(1,2-dicarboxyethyl)-AMP + GDP + phosphate + 2 H(+) [RHEA:15753]
Step 2 of 2: adenylosuccinate lyase (EC 4.3.2.2). Genes: SAMN02910414_00608 (A0A1H3GPU0)
  N(6)-(1,2-dicarboxyethyl)-AMP = fumarate + AMP [RHEA:16853]
  (2S)-2-[5-amino-1-(5-phospho-beta-D-ribosyl)imidazole-4-carboxamido]succinate = 5-amino-1-(5-phospho-beta-D-ribosyl)imidazole-4-carboxamide + fumarate [RHEA:23920]
